AA21G00298 targets
Aethionema arabicum, PlantRegMap

Method: promoter scan with the factor's binding motif, no further support

Genes with the motif in their promoter (520):
AA102G00120, AA102G00122, AA102G00181, AA102G00290, AA102G00311, AA102G00332, AA1041G00002, AA1063G00001, AA1063G00002, AA10G00032, AA10G00085, AA10G00096, AA10G00144, AA10G00164, AA10G00207, AA10G00208, AA10G00236, AA10G00259, AA10G00261, AA10G00323, AA10G00333, AA10G00348, AA10G00380, AA10G00406, AA10G00422,
AA10G00430, AA10G00449, AA10G00475, AA113G00008, AA115G00008, AA118G00055, AA118G00056, AA118G00071, AA11G00071, AA11G00145, AA1225G00001, AA122G00005, AA123G00068, AA123G00089, AA123G00104, AA123G00171, AA123G00179, AA12G00058, AA12G00071, AA12G00087, AA130G00007, AA131G00027, AA134G00007, AA134G00008, AA1367G00002,
AA136G00005, AA13G00065, AA13G00072, AA13G00087, AA13G00096, AA13G00100, AA13G00103, AA13G00144, AA144G00004, AA145G00011, AA148G00004, AA14G00063, AA14G00081, AA154G00011, AA15G00071, AA15G00138, AA15G00264, AA15G00279, AA1649G00002, AA164G00004, AA167G00004, AA168G00036, AA16G00093, AA16G00095, AA172G00007,
AA179G00004, AA17G00003, AA17G00023, AA17G00055, AA17G00056, AA17G00059, AA17G00070, AA17G00093, AA17G00130, AA183G00009, AA18G00063, AA18G00186, AA18G00231, AA195G00001, AA19G00045, AA19G00049, AA19G00097, AA19G00105, AA19G00107, AA19G00140, AA19G00186, AA19G00193, AA19G00195, AA19G00352, AA19G00402,
AA19G00455, AA1G00032, AA1G00047, AA1G00058, AA1G00107, AA1G00142, AA1G00150, AA1G00166, AA205G00009, AA206G00002, AA20G00035, AA20G00078, AA20G00092, AA20G00093, AA20G00130, AA219G00010, AA21G00074, AA21G00193, AA21G00238, AA21G00256, AA21G00336, AA21G00371, AA21G00402, AA21G00424, AA21G00457,
AA2225G00001, AA226G00007, AA22G00017, AA22G00019, AA22G00022, AA22G00076, AA22G00089, AA23G00054, AA244G00004, AA24G00061, AA2572G00001, AA25G00009, AA25G00015, AA25G00142, AA265G00001, AA265G00002, AA26G00001, AA26G00043, AA26G00104, AA26G00156, AA26G00192, AA26G00200, AA26G00206, AA26G00252, AA26G00315,
AA26G00336, AA26G00342, AA26G00343, AA26G00367, AA26G00478, AA26G00499, AA26G00520, AA26G00579, AA26G00737, AA26G00762, AA26G00767, AA26G00800, AA276G00002, AA27G00021, AA27G00183, AA290G00006, AA294G00001, AA29G00012, AA29G00017, AA29G00076, AA29G00099, AA29G00100, AA29G00173, AA29G00200, AA29G00219,
AA29G00263, AA29G00279, AA29G00327, AA2G00029, AA2G00040, AA2G00066, AA2G00086, AA2G00098, AA2G00138, AA2G00139, AA2G00160, AA2G00167, AA2G00206, AA2G00216, AA2G00224, AA30G00080, AA30G00082, AA30G00133, AA30G00140, AA30G00166, AA30G00215, AA30G00257, AA30G00264, AA30G00270, AA30G00354,
AA312G00002, AA31G00094, AA31G00217, AA31G00250, AA31G00329, AA31G00330, AA31G00342, AA31G00413, AA31G00439, AA31G00451, AA31G00483, AA31G00485, AA31G00522, AA31G00575, AA31G00637, AA31G00728, AA31G00767, AA31G00785, AA31G00873, AA31G00874, AA32G00001, AA32G00104, AA32G00107, AA32G00112, AA32G00136,
AA32G00174, AA32G00228, AA32G00245, AA32G00317, AA32G00404, AA32G00443, AA32G00446, AA32G00463, AA32G00474, AA32G00494, AA32G00563, AA32G00584, AA32G00727, AA32G00802, AA32G00831, AA32G00891, AA32G00943, AA32G01014, AA32G01052, AA32G01083, AA32G01101, AA32G01112, AA32G01214, AA32G01222, AA32G01225,
AA330G00001, AA338G00004, AA33G00041, AA33G00043, AA33G00047, AA33G00065, AA33G00085, AA33G00141, AA33G00150, AA33G00206, AA33G00231, AA33G00282, AA33G00335, AA33G00336, AA33G00340, AA345G00004, AA34G00048, AA36G00043, AA37G00001, AA37G00029, AA37G00031, AA37G00047, AA37G00120, AA37G00137, AA37G00138,
AA37G00142, AA39G00006, AA39G00046, AA39G00069, AA39G00123, AA39G00209, AA39G00229, AA39G00237, AA39G00323, AA39G00338, AA39G00355, AA39G00363, AA39G00407, AA39G00459, AA39G00499, AA39G00561, AA39G00731, AA39G00786, AA3G00066, AA3G00193, AA3G00199, AA3G00219, AA3G00310, AA3G00311, AA3G00312,
AA3G00313, AA40G00025, AA40G00053, AA40G00067, AA40G00071, AA40G00134, AA40G00165, AA40G00313, AA40G00330, AA40G00420, AA40G00554, AA40G00626, AA40G00633, AA40G00650, AA40G00655, AA41G00062, AA420G00009, AA42G00002, AA43G00100, AA447G00001, AA44G00003, AA44G00009, AA44G00040, AA44G00063, AA44G00200,
AA44G00201, AA44G00210, AA44G00213, AA44G00225, AA44G00250, AA44G00271, AA44G00272, AA44G00285, AA44G00356, AA44G00359, AA44G00370, AA44G00413, AA44G00452, AA44G00499, AA44G00514, AA44G00602, AA44G00671, AA462G00005, AA466G00004, AA46G00025, AA46G00028, AA46G00041, AA46G00070, AA46G00081, AA46G00091,
AA46G00112, AA46G00173, AA46G00175, AA47G00018, AA480G00002, AA481G00002, AA482G00004, AA48G00016, AA48G00038, AA4G00020, AA4G00024, AA4G00082, AA4G00104, AA4G00164, AA4G00198, AA4G00227, AA4G00230, AA4G00266, AA4G00272, AA4G00327, AA50G00050, AA52G00007, AA52G00021, AA53G00004, AA53G00051,
AA53G00210, AA53G00284, AA53G00388, AA53G00442, AA53G00500, AA53G00516, AA53G00582, AA53G00617, AA53G00630, AA53G00670, AA53G00815, AA53G00854, AA53G00894, AA53G00914, AA53G01000, AA53G01083, AA53G01091, AA53G01092, AA53G01127, AA53G01170, AA53G01273, AA53G01320, AA53G01343, AA53G01366, AA53G01375,
AA53G01376, AA53G01377, AA53G01401, AA53G01415, AA54G00178, AA54G00198, AA54G00328, AA54G00392, AA54G00394, AA54G00431, AA55G00074, AA56G00042, AA56G00088, AA57G00130, AA57G00186, AA57G00202, AA57G00218, AA57G00221, AA57G00223, AA57G00329, AA57G00376, AA57G00499, AA591G00001, AA59G00008, AA5G00004,
AA5G00060, AA5G00155, AA5G00264, AA5G00290, AA5G00327, AA60G00020, AA60G00026, AA60G00142, AA60G00167, AA60G00230, AA60G00273, AA61G00096, AA61G00204, AA61G00249, AA61G00333, AA61G00362, AA61G00364, AA61G00365, AA61G00388, AA61G00441, AA61G00453, AA61G00480, AA61G00497, AA61G00615, AA622G00003,
AA625G00001, AA63G00030, AA641G00002, AA65G00032, AA65G00060, AA65G00120, AA65G00151, AA65G00219, AA65G00225, AA65G00334, AA65G00337, AA66G00016, AA69G00038, AA6G00018, AA6G00153, AA6G00159, AA6G00264, AA70G00014, AA70G00018, AA72G00006, AA751G00001, AA753G00001, AA75G00027, AA75G00049, AA76G00003,
AA77G00007, AA79G00010, AA7G00004, AA7G00013, AA7G00072, AA7G00126, AA80G00019, AA81G00026, AA832G00003, AA85G00006, AA87G00064, AA87G00065, AA87G00103, AA87G00370, AA89G00032, AA8G00150, AA8G00162, AA8G00192, AA8G00196, AA8G00234, AA8G00244, AA90G00078, AA92G00006, AA93G00017, AA93G00031,
AA93G00080, AA93G00176, AA93G00217, AA93G00264, AA96G00005, AA96G00028, AA96G00029, AA96G00034, AA96G00119, AA96G00144, AA974G00001, AA97G00027, AA99G00007, AA9G00002, AA9G00011, AA9G00041, AA9G00042, AA9G00045, AA9G00068, AA9G00154
